Organism: Rhodococcus koreensis. Proteins placed by automatic annotation (unreviewed entries).

Member: gamma-glutamyltransferase (EC 2.3.2.2); glutathione gamma-glutamate hydrolase (EC 3.4.19.13). Genes: SAMN04490239_4881 (A0A1H4U7N4)
  an N-terminal (5-L-glutamyl)-[peptide] + an alpha-amino acid = 5-L-glutamyl amino acid + an N-terminal L-alpha-aminoacyl-[peptide] [RHEA:23904]
  glutathione + H2O = L-cysteinylglycine + L-glutamate [RHEA:28807]
  an S-substituted glutathione + H2O = an S-substituted L-cysteinylglycine + L-glutamate [RHEA:59468]

Pathway: glutathione metabolism (sulfur metabolism) in Rhodococcus koreensis.
